MapMan bin: Protein translocation > chloroplast > outer envelope TOC translocation system > translocation channel (Toc75-III)
Species: Physcomitrium patens
Database: MapMan bin assignment (MapMan store resource 542)
Identifier: 23.1.2.1
Parent bin: Protein translocation > chloroplast > outer envelope TOC translocation system

Genes assigned to this bin (4):
pp3c20_17440v3.1, pp3c5_23090v3.1, pp3c6_10010v3.1, pp3c7_23430v3.1
